# Cellular respiration > oxidative phosphorylation > cytochrome c reductase complex > peptidase component MPP heterodimer > subunit beta

Organism: Musa acuminata
Source: MapMan bin assignment (PLAZA 5.0)

Genes assigned to this bin (5):
Ma02_g15410, Ma04_g08800, Ma04_g34520, Ma04_g34590, Ma07_g00540

Identifier: 2.4.3.3.2
Parent bin: Cellular respiration > oxidative phosphorylation > cytochrome c reductase complex > peptidase component MPP heterodimer
